Polyamine metabolism > putrescine biosynthesis > plastidial/nuclear pathway
Salvia bowleyana, MapMan bin assignment (PLAZA 5.0)

Identifier: 8.1.1
Parent bin: Polyamine metabolism > putrescine biosynthesis
Child terms with annotated genes: Polyamine metabolism > putrescine biosynthesis > plastidial/nuclear pathway > arginine decarboxylase (2); Polyamine metabolism > putrescine biosynthesis > plastidial/nuclear pathway > agmatine iminohydrolase (1); Polyamine metabolism > putrescine biosynthesis > plastidial/nuclear pathway > N-carbamoylputrescine amidohydrolase (1)

Polyamine metabolism > putrescine biosynthesis > plastidial/nuclear pathway > arginine decarboxylase (2):
SalBow3G2063, SalBow6G3895

Polyamine metabolism > putrescine biosynthesis > plastidial/nuclear pathway > agmatine iminohydrolase (1):
SalBow5G2075

Polyamine metabolism > putrescine biosynthesis > plastidial/nuclear pathway > N-carbamoylputrescine amidohydrolase (1):
- SalBow3G4661
